One subsystem of EMBL GEMs Acholeplasma laidlawii PG 8A, a genome-scale metabolic model of Acholeplasma laidlawii PG 8A: 55 reactions and 13 genes.
The model file names no subsystems; reactions are grouped by the subsystem or pathway that their identifiers have in BiGG, VMH, KEGG or MetaCyc, so a group may be only a fragment of its pathway.

- 1,2-Diacyl-sn-glycerol (didodecanoyl, n-C12:0) [periplasm] -> 1,2-Diacyl-sn-glycerol (didodecanoyl, n-C12:0) [cytosol]. 1,2 diacylglycerol transport via flipping (periplasm to cytoplasm, n-C12:0), no gene assigned.
- 1,2-Diacyl-sn-glycerol (ditetradecanoyl, n-C14:0) [periplasm] -> 1,2-Diacyl-sn-glycerol (ditetradecanoyl, n-C14:0) [cytosol]. 1,2 diacylglycerol transport via flipping (periplasm to cytoplasm, n-C14:0), no gene assigned.
- 1,2-Diacyl-sn-glycerol (dihexadecanoyl, n-C16:0) [periplasm] -> 1,2-Diacyl-sn-glycerol (dihexadecanoyl, n-C16:0) [cytosol]. 1,2 diacylglycerol transport via flipping (periplasm to cytoplasm, n-C16:0), no gene assigned.
- 2-dodecanoyl-sn-glycerol 3-phosphate [periplasm] -> 2-dodecanoyl-sn-glycerol 3-phosphate [cytosol]. 2-Acyl-sn-glycero-3-phosphatidate (n-C12:0) transporter via facilitated diffusion (periplasm), no gene assigned.
- 2-tetradecanoyl-sn-glycerol 3-phosphate [periplasm] -> 2-tetradecanoyl-sn-glycerol 3-phosphate [cytosol]. 2-Acyl-sn-glycero-3-phosphatidate (n-C14:0) transporter via facilitated diffusion (periplasm), no gene assigned.
- 2-tetradec-7-enoyl-sn-glycerol 3-phosphate [periplasm] -> 2-tetradec-7-enoyl-sn-glycerol 3-phosphate [cytosol]. 2-Acyl-sn-glycero-3-phosphatidate (n-C14:1) transporter via facilitated diffusion (periplasm), no gene assigned.
- 2-hexadec-9-enoyl-sn-glycerol 3-phosphate [periplasm] -> 2-hexadec-9-enoyl-sn-glycerol 3-phosphate [cytosol]. 2-Acyl-sn-glycero-3-phosphatidate (n-C16:1) transporter via facilitated diffusion (periplasm), no gene assigned.
- 2-octadec-11-enoyl-sn-glycerol 3-phosphate [periplasm] -> 2-octadec-11-enoyl-sn-glycerol 3-phosphate [cytosol]. 2-Acyl-sn-glycero-3-phosphatidate (n-C18:1) transporter via facilitated diffusion (periplasm), no gene assigned.
- 2-Acyl-sn-glycero-3-phosphoethanolamine (n-C12:0) [periplasm] -> 2-Acyl-sn-glycero-3-phosphoethanolamine (n-C12:0) [cytosol]. 2-Acyl-sn-glycero-3-phosphoethanolamine (n-C12:0) transporter via facilitated diffusion (periplasm), no gene assigned.
- 2-Acyl-sn-glycero-3-phosphoethanolamine (n-C14:0) [periplasm] -> 2-Acyl-sn-glycero-3-phosphoethanolamine (n-C14:0) [cytosol]. 2-Acyl-sn-glycero-3-phosphoethanolamine (n-C14:0) transporter via facilitated diffusion (periplasm), no gene assigned.
- 2-Acyl-sn-glycero-3-phosphoethanolamine (n-C16:0) [periplasm] -> 2-Acyl-sn-glycero-3-phosphoethanolamine (n-C16:0) [cytosol]. 2-Acyl-sn-glycero-3-phosphoethanolamine (n-C16:0) transporter via facilitated diffusion (periplasm), no gene assigned.
- 2-Acyl-sn-glycero-3-phosphoethanolamine (n-C18:0) [periplasm] -> 2-Acyl-sn-glycero-3-phosphoethanolamine (n-C18:0) [cytosol]. 2-Acyl-sn-glycero-3-phosphoethanolamine (n-C18:0) transporter via facilitated diffusion (periplasm), no gene assigned.
- 2-Acyl-sn-glycero-3-phosphoethanolamine (n-C18:1) [periplasm] -> 2-Acyl-sn-glycero-3-phosphoethanolamine (n-C18:1) [cytosol]. 2-Acyl-sn-glycero-3-phosphoethanolamine (n-C18:1) transporter via facilitated diffusion (periplasm), no gene assigned.
- 2-Acyl-sn-glycero-3-phosphoglycerol (n-C14:0) [periplasm] -> 2-Acyl-sn-glycero-3-phosphoglycerol (n-C14:0) [cytosol]. 2-Acyl-sn-glycero-3-phosphoglycerol (n-C14:0) transporter via facilitated diffusion (periplasm), no gene assigned.
- 2-Acyl-sn-glycero-3-phosphoglycerol (n-C16:0) [periplasm] -> 2-Acyl-sn-glycero-3-phosphoglycerol (n-C16:0) [cytosol]. 2-Acyl-sn-glycero-3-phosphoglycerol (n-C16:0) transporter via facilitated diffusion (periplasm), no gene assigned.
- 2-Acyl-sn-glycero-3-phosphoglycerol (n-C18:0) [periplasm] -> 2-Acyl-sn-glycero-3-phosphoglycerol (n-C18:0) [cytosol]. 2-Acyl-sn-glycero-3-phosphoglycerol (n-C18:0) transporter via facilitated diffusion (periplasm), no gene assigned.
- Phosphoenolpyruvate [cytosol] + N-Acetylmuramate [periplasm] -> N-acetylmuramate 6-phosphate [cytosol] + Pyruvate [cytosol]. N-acetylmuramate transport via PEP:Pyr PTS (periplasm), no gene assigned.
- Adenine [periplasm] + H+ [periplasm] <-> Adenine [cytosol] + H+ [cytosol]. Adenine transport via proton symport (reversible) (periplasm), encoded by WP_012243294.1.
- Aminoimidazole-riboside [periplasm] <-> Aminoimidazole-riboside [cytosol]. Aminoimidazole riboside facilitated transport periplasm, no gene assigned.
- Phosphoenolpyruvate [cytosol] + Cellobiose [extracellular space] -> Pyruvate [cytosol] + 6pgg c [cytosol]. Cellobiose transport via PEPPyr PTS, no gene assigned.
- CO2 [periplasm] <-> CO2 [cytosol]. CO2 transporter via diffusion (periplasm), spontaneous (no gene).
- ATP [cytosol] + H2O [cytosol] + Cu2+ [periplasm] -> ADP [cytosol] + Cu2+ [cytosol] + H+ [cytosol] + Phosphate [cytosol]. Copper transport via ABC system (periplasm) (EC 3.6.3.4), encoded by WP_012243039.1 and WP_012243040.1 and WP_012243041.1.
- H+ [periplasm] + D Arabinose [cytosol] -> H+ [cytosol] + D Arabinose [periplasm]. D-arabinose transport via proton antiport (periplasm), encoded by WP_012243298.1.
- GTP [cytosol] + H2O [cytosol] + Fe2+ [periplasm] -> Fe2+ [cytosol] + GDP [cytosol] + H+ [cytosol] + Phosphate [cytosol]. Iron (II) transport via ABC system (GTP) (periplasm), encoded by WP_012242889.1.
- GTP [cytosol] + H2O [cytosol] + Fe3+ [periplasm] -> Fe3+ [cytosol] + GDP [cytosol] + H+ [cytosol] + Phosphate [cytosol]. Iron (III) transport via ABC system (GTP) (periplasm), encoded by WP_012242889.1.
- ATP [cytosol] + Enterochelin [cytosol] + H2O [cytosol] -> ADP [cytosol] + H+ [cytosol] + Phosphate [cytosol] + Enterochelin [periplasm]. Enterochelin transport2 via ABC system periplasm, encoded by WP_012242189.1.
- ATP [cytosol] + H2O [cytosol] + Glycerophosphoglycerol [periplasm] -> ADP [cytosol] + Glycerophosphoglycerol [cytosol] + H+ [cytosol] + Phosphate [cytosol]. Sn-glycerol-3-phosphoglycerol transport via ABC system (periplasm), no gene assigned.
- Glycerol [cytosol] <-> Glycerol [periplasm]. Glycerol transport via channel (periplasm), spontaneous (no gene).
- H2O [periplasm] <-> H2O [cytosol]. H2O transport via diffusion (periplasm), encoded by WP_041634261.1 (can also be spontaneous).
- ATP [cytosol] + H2O [cytosol] + 1,2-didodecanoyl-sn-glycerol 3-phosphate [cytosol] -> ADP [cytosol] + H+ [cytosol] + Phosphate [cytosol] + 1,2-didodecanoyl-sn-glycerol 3-phosphate [periplasm]. Phosphatidate transport via ABC system (n-C12:0, periplasm), encoded by WP_012242190.1 or WP_012242370.1 or WP_012242883.1 or WP_012242934.1.
- ATP [cytosol] + H2O [cytosol] + 1,2-ditetradecanoyl-sn-glycerol 3-phosphate [cytosol] -> ADP [cytosol] + H+ [cytosol] + Phosphate [cytosol] + 1,2-ditetradecanoyl-sn-glycerol 3-phosphate [periplasm]. Phosphatidate transport via ABC system (n-C14:0, periplasm), encoded by WP_012242190.1 or WP_012242370.1 or WP_012242883.1 or WP_012242934.1.
- ATP [cytosol] + H2O [cytosol] + 1,2-ditetradec-7-enoyl-sn-glycerol 3-phosphate [cytosol] -> ADP [cytosol] + H+ [cytosol] + Phosphate [cytosol] + 1,2-ditetradec-7-enoyl-sn-glycerol 3-phosphate [periplasm]. Phosphatidate transport via ABC system (n-C14:1, periplasm), encoded by WP_012242190.1 or WP_012242370.1 or WP_012242883.1 or WP_012242934.1.
- ATP [cytosol] + H2O [cytosol] + 1,2-dihexadecanoyl-sn-glycerol 3-phosphate [cytosol] -> ADP [cytosol] + H+ [cytosol] + Phosphate [cytosol] + 1,2-dihexadecanoyl-sn-glycerol 3-phosphate [periplasm]. Phosphatidate transport via ABC system (n-C16:0, periplasm), encoded by WP_012242190.1 or WP_012242370.1 or WP_012242883.1 or WP_012242934.1.
- ATP [cytosol] + H2O [cytosol] + 1,2-dihexadec-9-enoyl-sn-glycerol 3-phosphate [cytosol] -> ADP [cytosol] + H+ [cytosol] + Phosphate [cytosol] + 1,2-dihexadec-9-enoyl-sn-glycerol 3-phosphate [periplasm]. Phosphatidate transport via ABC system (n-C16:1, periplasm), encoded by WP_012242190.1 or WP_012242370.1 or WP_012242883.1 or WP_012242934.1.
- ATP [cytosol] + H2O [cytosol] + Phosphatidylethanolamine (didodecanoyl, n-C12:0) [cytosol] -> ADP [cytosol] + H+ [cytosol] + Phosphate [cytosol] + Phosphatidylethanolamine (didodecanoyl, n-C12:0) [periplasm]. Phosphatidylethanolamine transport via ABC system (n-C12:0, periplasm), encoded by WP_012242190.1 or WP_012242370.1 or WP_012242883.1 or WP_012242934.1.
- ATP [cytosol] + H2O [cytosol] + Phosphatidylethanolamine (ditetradecanoyl, n-C14:0) [cytosol] -> ADP [cytosol] + H+ [cytosol] + Phosphate [cytosol] + Phosphatidylethanolamine (ditetradecanoyl, n-C14:0) [periplasm]. Phosphatidylethanolamine transport via ABC system (n-C14:0, periplasm), encoded by WP_012242190.1 or WP_012242370.1 or WP_012242883.1 or WP_012242934.1.
- ATP [cytosol] + H2O [cytosol] + Phosphatidylethanolamine (dihexadecanoyl, n-C16:0) [cytosol] -> ADP [cytosol] + H+ [cytosol] + Phosphate [cytosol] + Phosphatidylethanolamine (dihexadecanoyl, n-C16:0) [periplasm]. Phosphatidylethanolamine transport via ABC system (n-C16:0, periplasm), encoded by WP_012242190.1 or WP_012242370.1 or WP_012242883.1 or WP_012242934.1.
- ATP [cytosol] + H2O [cytosol] + Phosphatidylethanolamine (dioctadecanoyl, n-C18:0) [cytosol] -> ADP [cytosol] + H+ [cytosol] + Phosphate [cytosol] + Phosphatidylethanolamine (dioctadecanoyl, n-C18:0) [periplasm]. Phosphatidylethanolamine transport via ABC system (n-C18:0, periplasm), encoded by WP_012242190.1 or WP_012242370.1 or WP_012242883.1 or WP_012242934.1.
- ATP [cytosol] + H2O [cytosol] + Phosphatidylethanolamine (dioctadec-11-enoyl, n-C18:1) [cytosol] -> ADP [cytosol] + H+ [cytosol] + Phosphate [cytosol] + Phosphatidylethanolamine (dioctadec-11-enoyl, n-C18:1) [periplasm]. Phosphatidylethanolamine transport via ABC system (n-C18:1, periplasm), encoded by WP_012242190.1 or WP_012242370.1 or WP_012242883.1 or WP_012242934.1.
- ATP [cytosol] + H2O [cytosol] + Phosphatidylglycerol (didodecanoyl, n-C12:0) [cytosol] -> ADP [cytosol] + H+ [cytosol] + Phosphate [cytosol] + Phosphatidylglycerol (didodecanoyl, n-C12:0) [periplasm]. Phosphatidylglycerol transport via ABC system (n-C12:0, periplasm), encoded by WP_012242190.1 or WP_012242370.1 or WP_012242883.1 or WP_012242934.1.
- ATP [cytosol] + H2O [cytosol] + Phosphatidylglycerol (ditetradecanoyl, n-C14:0) [cytosol] -> ADP [cytosol] + H+ [cytosol] + Phosphate [cytosol] + Phosphatidylglycerol (ditetradecanoyl, n-C14:0) [periplasm]. Phosphatidylglycerol transport via ABC system (n-C14:0, periplasm), encoded by WP_012242190.1 or WP_012242370.1 or WP_012242883.1 or WP_012242934.1.
- ATP [cytosol] + H2O [cytosol] + Phosphatidylglycerol (dihexadecanoyl, n-C16:0) [cytosol] -> ADP [cytosol] + H+ [cytosol] + Phosphate [cytosol] + Phosphatidylglycerol (dihexadecanoyl, n-C16:0) [periplasm]. Phosphatidylglycerol transport via ABC system (n-C16:0, periplasm), encoded by WP_012242190.1 or WP_012242370.1 or WP_012242883.1 or WP_012242934.1.
- ATP [cytosol] + H2O [cytosol] + Phosphatidylglycerol (dihexadec-9-enoyl, n-C16:1) [cytosol] -> ADP [cytosol] + H+ [cytosol] + Phosphate [cytosol] + Phosphatidylglycerol (dihexadec-9-enoyl, n-C16:1) [periplasm]. Phosphatidylglycerol transport via ABC system (n-C16:1, periplasm), encoded by WP_012242190.1 or WP_012242370.1 or WP_012242883.1 or WP_012242934.1.
- ATP [cytosol] + H2O [cytosol] + Phosphatidylglycerol (dioctadecanoyl, n-C18:0) [cytosol] -> ADP [cytosol] + H+ [cytosol] + Phosphate [cytosol] + Phosphatidylglycerol (dioctadecanoyl, n-C18:0) [periplasm]. Phosphatidylglycerol transport via ABC system (n-C18:0, periplasm), encoded by WP_012242190.1 or WP_012242370.1 or WP_012242883.1 or WP_012242934.1.
- ATP [cytosol] + H2O [cytosol] + Phosphatidylglycerol (dioctadec-11-enoyl, n-C18:1) [cytosol] -> ADP [cytosol] + H+ [cytosol] + Phosphate [cytosol] + Phosphatidylglycerol (dioctadec-11-enoyl, n-C18:1) [periplasm]. Phosphatidylglycerol transport via ABC system (n-C18:1, periplasm), encoded by WP_012242190.1 or WP_012242370.1 or WP_012242883.1 or WP_012242934.1.
- ATP [cytosol] + H2O [cytosol] + Phosphatidylglycerophosphate (didodecanoyl, n-C12:0) [cytosol] -> ADP [cytosol] + H+ [cytosol] + Phosphate [cytosol] + Phosphatidylglycerophosphate (didodecanoyl, n-C12:0) [periplasm]. Phosphatidylglycerophosphate transport via ABC system (n-C12:0, periplasm), encoded by WP_012242190.1 or WP_012242370.1 or WP_012242883.1 or WP_012242934.1.
- ATP [cytosol] + H2O [cytosol] + Phosphatidylglycerophosphate (ditetradecanoyl, n-C14:0) [cytosol] -> ADP [cytosol] + H+ [cytosol] + Phosphate [cytosol] + Phosphatidylglycerophosphate (ditetradecanoyl, n-C14:0) [periplasm]. Phosphatidylglycerophosphate transport via ABC system (n-C14:0, periplasm), encoded by WP_012242190.1 or WP_012242370.1 or WP_012242883.1 or WP_012242934.1.
- ATP [cytosol] + H2O [cytosol] + Phosphatidylglycerophosphate (dihexadecanoyl, n-C16:0) [cytosol] -> ADP [cytosol] + H+ [cytosol] + Phosphate [cytosol] + Phosphatidylglycerophosphate (dihexadecanoyl, n-C16:0) [periplasm]. Phosphatidylglycerophosphate transport via ABC system (n-C16:0, periplasm), encoded by WP_012242190.1 or WP_012242370.1 or WP_012242883.1 or WP_012242934.1.
- ATP [cytosol] + H2O [cytosol] + Phosphatidylglycerophosphate (dioctadec-11-enoyl, n-C18:1) [cytosol] -> ADP [cytosol] + H+ [cytosol] + Phosphate [cytosol] + Phosphatidylglycerophosphate (dioctadec-11-enoyl, n-C18:1) [periplasm]. Phosphatidylglycerophosphate transport via ABC system (n-C18:1, periplasm), encoded by WP_012242190.1 or WP_012242370.1 or WP_012242883.1 or WP_012242934.1.
- 3 Sodium [periplasm] + Phosphate [periplasm] -> 3 Sodium [cytosol] + Phosphate [cytosol]. Phosphate transport in via three Na+ symporter (periplasm), no gene assigned.
- ATP [cytosol] + H2O [cytosol] + Salmochelin-S4 [cytosol] -> ADP [cytosol] + H+ [cytosol] + Phosphate [cytosol] + Salmochelin-S4 [periplasm]. Salmochelin S4 transport via ABC system periplasm, encoded by WP_012242189.1.
- Formate [periplasm] + H+ [periplasm] -> Formate [cytosol] + H+ [cytosol]. Formate transport via proton symport (uptake only, periplasm), encoded by WP_012242599.1.
- Formate [cytosol] -> Formate [periplasm]. Formate transport via diffusion (cytoplasm to periplasm), encoded by WP_012242599.1.
- ATP [cytosol] + Reduced glutathione [cytosol] + H2O [cytosol] -> ADP [cytosol] + H+ [cytosol] + Phosphate [cytosol] + Reduced glutathione [periplasm]. Glutathione export via ABC system (cytoplasm to periplasm), encoded by WP_012242934.1.
- ATP [cytosol] + H2O [cytosol] + Reduced glutathione [periplasm] -> ADP [cytosol] + Reduced glutathione [cytosol] + H+ [cytosol] + Phosphate [cytosol]. Reduced glutathione via ABC system (periplasm), no gene assigned.

Subsystem: Transport, Inner Membrane